Beta-ketoadipate pathway in Brevibacterium marinum

Class: Aromatic compound metabolism. Proteins placed by automatic annotation (unreviewed entries).

Sub-pathway: 5-oxo-4,5-dihydro-2-furylacetate from catechol
Step 3 of 3: muconolactone Delta-isomerase (EC 5.3.3.4). Genes: BKA07_000678 (A0A846RY92), BKA07_003657 (A0A846SBH8)
  (S)-muconolactone = (4,5-dihydro-5-oxofuran-2-yl)-acetate [RHEA:12348]
